Lipoprotein biosynthesis (N-acyl transfer) in Leeuwenhoekiella nanhaiensis

Class: Protein modification. Proteins placed by automatic annotation (unreviewed entries).

Member: apolipoprotein N-acyltransferase (EC 2.3.1.269). Genes: lnt (CJ305_14085, A0A2G1VPG1)
  N-terminal S-1,2-diacyl-sn-glyceryl-L-cysteinyl-[lipoprotein] + a glycerophospholipid = N-acyl-S-1,2-diacyl-sn-glyceryl-L-cysteinyl-[lipoprotein] + a 2-acyl-sn-glycero-3-phospholipid + H(+) [RHEA:48228]
